L-cysteine biosynthesis in Erwinia tracheiphila

Class: Amino-acid biosynthesis. Proteins placed by automatic annotation (unreviewed entries).

Sub-pathway: L-cysteine from L-serine
Step 1 of 2: serine O-acetyltransferase (EC 2.3.1.30). Genes: cysE (SY86_18160, A0A0M2KI36)
  L-serine + acetyl-CoA = O-acetyl-L-serine + CoA [RHEA:24560]
Step 2 of 2: cysteine synthase (EC 2.5.1.47). Genes: cysM (SY86_07665, A0A0M2K7F4), SY86_07730 (A0A0M2K8S6)
  O-acetyl-L-serine + hydrogen sulfide = L-cysteine + acetate [RHEA:14829]
